Regulon: OPUNC10G06950 targets
Species: Oryza punctata
Database: PlantRegMap
Method: promoter scan with the factor's binding motif, no further support

Genes with the motif in their promoter (782):
OPUNC04G27410, OPUNC03G26830, OPUNC04G10610, OPUNC10G16140, OPUNC03G04020, OPUNC04G20880, OPUNC01G07180, OPUNC04G09880, OPUNC08G05290, OPUNC07G08980, OPUNC02G00240, OPUNC06G24100, OPUNC02G31640, OPUNC03G30920, OPUNC03G27180, OPUNC01G29180, OPUNC09G02410, OPUNC07G20410, OPUNC08G04630, OPUNC04G06490, OPUNC06G07540, OPUNC06G22100, OPUNC01G17440, OPUNC01G35470, OPUNC07G04860,
OPUNC08G19220, OPUNC01G14770, OPUNC05G00150, OPUNC08G01500, OPUNC05G13450, OPUNC02G28960, OPUNC03G38430, OPUNC07G25380, OPUNC03G26810, OPUNC02G27280, OPUNC09G14930, OPUNC02G31300, OPUNC06G20630, OPUNC07G10620, OPUNC01G35920, OPUNC03G12120, OPUNC07G20870, OPUNC01G14440, OPUNC04G21560, OPUNC08G08120, OPUNC04G15990, OPUNC05G04320, OPUNC08G15650, OPUNC03G05380, OPUNC03G19630,
OPUNC03G06940, EPlOPUG00000003642, OPUNC01G15200, OPUNC06G02800, OPUNC06G18130, OPUNC06G16980, OPUNC07G18710, OPUNC11G13590, OPUNC03G38290, OPUNC01G31380, OPUNC10G09810, OPUNC03G09380, OPUNC03G32050, OPUNC02G09900, OPUNC01G20340, OPUNC10G17400, OPUNC05G04460, OPUNC02G30520, OPUNC07G20200, OPUNC05G12850, OPUNC09G12610, OPUNC06G05020, OPUNC11G11510, OPUNC02G31680, OPUNC11G15520,
OPUNC01G31120, OPUNC02G05510, OPUNC07G12380, OPUNC01G34210, OPUNC09G10920, OPUNC06G24710, OPUNC12G04160, OPUNC01G18140, OPUNC05G15280, OPUNC10G16640, OPUNC03G38440, OPUNC05G22960, OPUNC12G05750, OPUNC10G09030, OPUNC06G11370, OPUNC01G40000, OPUNC12G03780, OPUNC03G14120, OPUNC03G12260, OPUNC09G15440, OPUNC02G34980, OPUNC03G03710, OPUNC06G20640, OPUNC11G13760, EPlOPUG00000000484,
OPUNC01G22650, OPUNC09G17310, OPUNC01G05100, OPUNC01G10820, OPUNC08G00730, OPUNC10G02190, OPUNC01G42920, OPUNC12G12120, OPUNC04G26430, OPUNC08G07780, OPUNC03G29800, OPUNC05G17150, OPUNC06G18180, OPUNC12G05260, OPUNC03G21410, OPUNC10G12530, OPUNC05G21590, OPUNC01G25740, OPUNC06G11790, OPUNC06G06880, OPUNC10G08600, OPUNC06G19190, OPUNC02G26280, OPUNC11G02420, OPUNC09G18650,
OPUNC02G28680, OPUNC01G25440, OPUNC06G10000, OPUNC10G06490, OPUNC06G21210, OPUNC09G12550, OPUNC01G16750, OPUNC12G04470, OPUNC05G03740, OPUNC09G03850, EPlOPUG00000002939, OPUNC12G16520, OPUNC01G31610, OPUNC12G11280, OPUNC07G16220, OPUNC01G03210, OPUNC02G13200, OPUNC07G07080, OPUNC10G14590, OPUNC03G11510, OPUNC10G01930, OPUNC09G13160, OPUNC01G05350, OPUNC01G37770, OPUNC04G13140,
OPUNC08G05220, OPUNC11G13140, OPUNC01G38180, OPUNC01G28850, OPUNC03G34530, OPUNC11G05160, OPUNC02G29270, OPUNC09G13170, OPUNC01G40200, OPUNC09G11310, OPUNC05G19810, OPUNC03G37200, EPlOPUG00000004512, OPUNC09G18150, OPUNC05G23000, OPUNC01G31500, OPUNC10G09920, OPUNC01G24310, OPUNC07G09780, OPUNC09G10330, OPUNC05G22280, OPUNC08G06270, OPUNC07G15820, OPUNC06G04600, OPUNC03G10070,
OPUNC07G24460, OPUNC12G10380, OPUNC01G08660, OPUNC01G08520, OPUNC02G30490, OPUNC01G11840, OPUNC05G17870, OPUNC02G20380, OPUNC02G05330, EPlOPUG00000002443, OPUNC05G16580, OPUNC02G14940, OPUNC02G02840, OPUNC02G14420, OPUNC01G21860, OPUNC02G30580, OPUNC03G30570, OPUNC10G09780, OPUNC02G28190, OPUNC09G15630, OPUNC07G07310, OPUNC01G12620, OPUNC10G02390, OPUNC04G17120, OPUNC07G24450,
OPUNC12G03180, OPUNC01G12720, OPUNC09G16560, OPUNC01G36500, OPUNC01G09110, OPUNC11G19260, OPUNC07G03650, OPUNC12G00550, OPUNC02G04330, OPUNC01G43030, OPUNC12G01620, OPUNC02G34770, OPUNC06G24740, OPUNC06G21320, OPUNC01G15320, OPUNC04G18780, OPUNC05G15870, OPUNC06G23160, OPUNC10G02600, OPUNC01G42490, OPUNC01G26540, OPUNC02G00640, OPUNC03G27190, OPUNC08G16710, OPUNC03G24900,
OPUNC01G15250, OPUNC02G02790, OPUNC03G31270, OPUNC04G22930, OPUNC06G10410, OPUNC01G26590, OPUNC12G13020, OPUNC08G01490, OPUNC02G15170, OPUNC03G30220, OPUNC04G19950, OPUNC06G08350, OPUNC04G26480, OPUNC01G29950, OPUNC10G07590, OPUNC06G20090, OPUNC02G18830, OPUNC03G16200, OPUNC09G08270, OPUNC06G23150, OPUNC05G04120, OPUNC08G11070, OPUNC03G05700, OPUNC07G13020, OPUNC07G03810,
OPUNC10G07190, OPUNC03G10030, OPUNC01G04640, OPUNC03G26840, OPUNC04G12930, OPUNC01G33950, EPlOPUG00000003260, OPUNC03G33040, OPUNC12G14750, OPUNC05G01240, OPUNC02G19620, OPUNC12G15510, OPUNC09G15400, OPUNC01G43100, OPUNC01G27030, OPUNC02G30410, OPUNC07G11400, OPUNC03G03440, OPUNC03G14400, EPlOPUG00000001857, OPUNC09G12090, OPUNC07G11680, OPUNC01G29640, OPUNC02G22060, OPUNC03G35510,
OPUNC12G03260, OPUNC02G31000, OPUNC09G07290, OPUNC02G20720, OPUNC07G14280, OPUNC01G11000, OPUNC02G18970, OPUNC03G20210, OPUNC07G06610, OPUNC03G16330, OPUNC01G08110, OPUNC01G20380, OPUNC11G02870, OPUNC10G15660, OPUNC09G14960, OPUNC03G13850, OPUNC10G13750, OPUNC03G21630, OPUNC03G02010, OPUNC05G21580, OPUNC10G14420, OPUNC04G06370, OPUNC03G30470, OPUNC12G15710, OPUNC08G16470,
OPUNC09G01050, OPUNC03G33730, OPUNC08G07860, OPUNC12G10480, OPUNC03G29360, OPUNC02G28140, OPUNC01G44610, OPUNC02G01160, OPUNC04G10000, OPUNC02G17110, OPUNC06G03360, OPUNC09G18070, OPUNC01G05050, OPUNC06G03120, OPUNC01G12580, OPUNC03G00740, OPUNC02G30870, OPUNC01G28320, OPUNC11G04880, OPUNC01G25780, OPUNC10G01670, OPUNC02G29860, OPUNC09G14860, OPUNC04G18370, OPUNC03G26820,
OPUNC07G02610, OPUNC07G14320, OPUNC07G22550, OPUNC04G18940, OPUNC04G22920, OPUNC12G09480, OPUNC08G06920, OPUNC02G23290, OPUNC04G21170, OPUNC02G15860, OPUNC01G32170, OPUNC04G14130, OPUNC05G02040, OPUNC05G16230, OPUNC07G05110, OPUNC12G10880, OPUNC02G07100, OPUNC03G00780, OPUNC05G05530, OPUNC01G22880, OPUNC08G01570, OPUNC05G01020, OPUNC01G34960, OPUNC11G10410, OPUNC03G15200,
OPUNC02G22910, OPUNC03G32490, OPUNC07G22560, OPUNC09G12830, EPlOPUG00000004600, OPUNC06G22390, OPUNC07G19780, OPUNC08G03810, OPUNC01G10650, OPUNC05G13990, OPUNC08G20570, OPUNC06G03490, OPUNC10G13530, OPUNC05G02920, OPUNC06G19470, OPUNC02G15350, OPUNC05G23370, OPUNC11G13080, OPUNC07G08090, OPUNC01G07350, OPUNC02G00660, OPUNC09G12120, OPUNC03G24540, OPUNC11G07700, OPUNC06G16460,
OPUNC03G29940, OPUNC01G40010, OPUNC01G10040, OPUNC09G16310, OPUNC06G08590, OPUNC03G26640, OPUNC08G13530, OPUNC01G27020, OPUNC03G28280, OPUNC12G07960, OPUNC07G22620, OPUNC07G06580, OPUNC03G32530, OPUNC07G05980, EPlOPUG00000000378, OPUNC01G41180, OPUNC06G12110, OPUNC05G19850, OPUNC03G06110, OPUNC01G13720, OPUNC05G23790, OPUNC03G31950, OPUNC01G10700, OPUNC03G34110, OPUNC08G02510,
OPUNC07G13660, OPUNC07G11390, OPUNC01G10390, OPUNC05G06700, OPUNC03G34410, OPUNC10G16660, OPUNC02G32950, OPUNC06G21290, OPUNC05G19870, OPUNC07G09790, OPUNC02G30910, EPlOPUG00000002972, OPUNC05G05330, OPUNC03G32800, OPUNC04G25060, OPUNC12G04070, OPUNC08G01690, OPUNC01G44540, OPUNC08G12590, OPUNC01G10170, OPUNC06G04870, EPlOPUG00000000280, OPUNC03G35610, OPUNC02G15630, OPUNC06G07720,
OPUNC01G30220, OPUNC05G07080, OPUNC07G15830, OPUNC08G18480, OPUNC10G06140, OPUNC10G12470, OPUNC10G17670, OPUNC04G00960, OPUNC09G08750, OPUNC02G01170, OPUNC04G10950, OPUNC10G13740, EPlOPUG00000002933, OPUNC05G19730, OPUNC02G02040, OPUNC12G07500, OPUNC05G16860, OPUNC01G01260, OPUNC08G11940, OPUNC02G26370, OPUNC06G02320, OPUNC02G19270, OPUNC02G01850, OPUNC12G03790, OPUNC04G13860,
OPUNC10G13510, OPUNC02G14390, OPUNC04G00630, OPUNC04G17290, OPUNC03G28850, OPUNC05G10690, EPlOPUG00000002587, OPUNC05G23320, OPUNC09G11040, OPUNC04G05300, OPUNC05G17110, OPUNC10G13920, OPUNC02G28640, OPUNC05G03790, OPUNC09G12970, OPUNC01G09980, OPUNC03G14530, OPUNC07G25850, OPUNC11G14300, OPUNC01G35440, OPUNC03G30880, OPUNC01G23320, OPUNC05G09130, OPUNC05G12010, OPUNC06G11260,
OPUNC04G04070, OPUNC10G10400, OPUNC10G16150, OPUNC03G30250, OPUNC02G33480, OPUNC05G15710, OPUNC01G17970, OPUNC03G32400, OPUNC06G24220, OPUNC07G02830, OPUNC08G13280, OPUNC03G07050, OPUNC04G12290, OPUNC07G00890, OPUNC06G07400, OPUNC05G13350, OPUNC06G23040, OPUNC01G31740, OPUNC01G01280, OPUNC01G10010, OPUNC06G12950, OPUNC03G15220, OPUNC02G34950, OPUNC07G15840, OPUNC11G13110,
OPUNC07G18340, OPUNC09G14720, OPUNC02G28250, OPUNC10G15950, OPUNC04G12480, OPUNC07G15970, OPUNC08G14970, OPUNC04G20060, OPUNC06G08390, OPUNC06G16420, OPUNC07G05500, OPUNC02G27890, OPUNC02G27130, OPUNC02G02120, OPUNC05G21570, EPlOPUG00000001595, OPUNC03G27830, OPUNC09G11110, OPUNC04G07260, OPUNC12G08610, OPUNC04G15710, OPUNC01G26470, OPUNC12G13430, OPUNC08G15620, OPUNC02G06340,
OPUNC03G31170, OPUNC07G21190, OPUNC02G26190, OPUNC04G07900, OPUNC06G11150, OPUNC08G14460, OPUNC11G04950, OPUNC12G15050, OPUNC01G25370, OPUNC11G03390, OPUNC03G37160, OPUNC07G20190, OPUNC04G17860, OPUNC02G24060, OPUNC10G12460, OPUNC09G05510, OPUNC07G04300, OPUNC02G31400, OPUNC03G14730, OPUNC03G04120, OPUNC12G06740, OPUNC03G37060, OPUNC10G15780, OPUNC03G36110, OPUNC04G26420,
OPUNC09G06450, OPUNC04G18890, OPUNC05G09070, OPUNC01G01590, OPUNC04G17060, OPUNC06G18010, OPUNC10G13700, OPUNC10G02500, OPUNC11G10440, OPUNC02G18050, OPUNC01G41090, OPUNC06G08820, EPlOPUG00000004854, OPUNC03G15610, OPUNC06G03110, OPUNC01G04060, EPlOPUG00000004599, EPlOPUG00000000656, OPUNC05G25350, OPUNC01G35530, OPUNC11G09870, OPUNC03G31260, OPUNC07G03690, OPUNC07G23370, OPUNC04G14290,
OPUNC06G17000, EPlOPUG00000000161, OPUNC05G20760, OPUNC11G04360, EPlOPUG00000004515, OPUNC08G09020, OPUNC02G13080, OPUNC07G05660, OPUNC03G36530, OPUNC03G35340, OPUNC03G28020, OPUNC11G13770, OPUNC05G16420, OPUNC03G01840, OPUNC01G42930, OPUNC11G16210, OPUNC02G17370, OPUNC04G24980, OPUNC02G20690, OPUNC10G06720, OPUNC02G07520, EPlOPUG00000001179, OPUNC03G12100, OPUNC08G17230, OPUNC05G18270,
OPUNC04G08150, OPUNC01G15750, OPUNC03G08380, OPUNC07G01410, OPUNC02G02870, OPUNC03G14110, OPUNC02G05270, OPUNC06G02410, OPUNC03G27400, OPUNC09G10040, OPUNC04G24220, OPUNC05G22350, OPUNC12G15910, OPUNC03G08840, OPUNC01G39510, OPUNC10G11360, OPUNC07G07980, OPUNC03G18310, OPUNC08G07820, OPUNC02G27930, OPUNC05G25810, OPUNC07G09700, OPUNC02G34290, OPUNC12G09120, OPUNC01G26010,
OPUNC06G01900, OPUNC07G24590, OPUNC05G01270, OPUNC08G14310, OPUNC01G12930, OPUNC05G23540, OPUNC03G33120, OPUNC11G06580, OPUNC01G12920, OPUNC02G12470, OPUNC03G09180, OPUNC03G24480, OPUNC07G12280, OPUNC11G06130, OPUNC04G05220, OPUNC01G25700, OPUNC01G23720, OPUNC07G23250, OPUNC01G20940, OPUNC04G04640, OPUNC11G17570, OPUNC02G25540, OPUNC05G17380, OPUNC11G17510, OPUNC02G33650,
OPUNC05G13930, OPUNC11G09060, OPUNC01G21890, OPUNC11G17520, OPUNC04G16230, OPUNC01G04410, OPUNC03G12510, OPUNC01G05670, OPUNC06G24120, OPUNC02G12050, OPUNC10G07750, OPUNC05G24920, OPUNC08G18170, OPUNC02G21800, OPUNC08G01800, OPUNC03G03790, OPUNC02G33420, OPUNC05G21860, OPUNC12G06330, OPUNC10G01150, OPUNC05G22880, OPUNC02G04840, OPUNC03G33650, OPUNC03G16570, OPUNC09G03880,
OPUNC04G26830, OPUNC01G10490, OPUNC02G02380, OPUNC12G06390, OPUNC10G13520, OPUNC09G18200, OPUNC07G12240, OPUNC03G33940, OPUNC01G22850, OPUNC05G13360, OPUNC02G10160, OPUNC05G20540, OPUNC01G12510, OPUNC10G04840, OPUNC09G07780, OPUNC02G34760, OPUNC04G24530, OPUNC01G09920, OPUNC05G19680, OPUNC10G07210, OPUNC03G20770, OPUNC03G18820, OPUNC10G15080, OPUNC12G01390, OPUNC03G29040,
OPUNC10G06270, OPUNC05G23180, OPUNC02G06790, OPUNC12G02500, OPUNC02G16360, OPUNC05G04270, OPUNC03G32030, OPUNC10G07270, OPUNC06G01780, OPUNC08G01680, OPUNC03G12110, OPUNC01G05200, OPUNC06G18830, OPUNC01G43490, OPUNC11G15300, OPUNC05G06880, OPUNC11G06160, OPUNC04G15950, EIF6, OPUNC09G11480, OPUNC02G23870, OPUNC01G41830, OPUNC04G17280, OPUNC11G06010, OPUNC03G26130,
OPUNC12G17650, OPUNC11G01120, OPUNC06G16880, OPUNC05G03350, OPUNC03G34340, OPUNC08G15630, OPUNC04G09450, OPUNC07G18690, OPUNC04G17190, OPUNC07G19310, OPUNC03G21090, OPUNC11G15250, OPUNC05G09720, OPUNC04G17050, OPUNC02G25060, OPUNC06G14120, OPUNC05G20880, OPUNC05G14180, OPUNC11G03330, OPUNC01G05780, OPUNC09G10700, OPUNC05G05760, OPUNC10G06980, OPUNC03G37940, EPlOPUG00000000045,
OPUNC06G02480, OPUNC11G06350, OPUNC07G02640, OPUNC03G28770, OPUNC03G00700, OPUNC02G31700, OPUNC02G15490, OPUNC03G30960, OPUNC04G07910, OPUNC01G31020, OPUNC03G35500, OPUNC02G21750, OPUNC01G10280, OPUNC10G02640, OPUNC06G06890, OPUNC01G04980, OPUNC03G14130, OPUNC01G40250, OPUNC12G08770, OPUNC07G22440, OPUNC03G28660, OPUNC01G43710, OPUNC05G13370, OPUNC03G08800, OPUNC08G14980,
OPUNC02G23300, OPUNC08G03150, OPUNC02G14670, OPUNC02G19190, OPUNC02G29090, OPUNC06G01050, OPUNC01G13460
